Organism: Secundilactobacillus collinoides. Proteins placed by automatic annotation (unreviewed entries).

Sub-pathway: UDP from UMP (UMPK route)
Step 1 of 1: UMP kinase (EC 2.7.4.22). Genes: pyrH (TY91_03970, A0A166HFT2)
  UMP + ATP = UDP + ADP [RHEA:24400]

Sub-pathway: CTP from UDP
Step 2 of 2: CTP synthase (glutamine hydrolyzing) (EC 6.3.4.2). Genes: pyrG (TY91_05620, A0A161XVA0)
  UTP + L-glutamine + ATP + H2O = CTP + L-glutamate + ADP + phosphate + 2 H(+) [RHEA:26426]
  UTP + NH4(+) + ATP = CTP + ADP + phosphate + 2 H(+) [RHEA:16597]
  L-glutamine + H2O = L-glutamate + NH4(+) [RHEA:15889]

Pathway: CTP biosynthesis via de novo pathway (pyrimidine metabolism) in Secundilactobacillus collinoides.
